Selenocompound metabolism - Salinispora tropica
KEGG pathway stp00450
Organism: Salinispora tropica (Prokaryotes > Bacteria > Actinomycetota > Salinispora)
Genes are placed on KEGG's reference pathway by orthology. The organism may not use every step.
Class: Metabolism > Metabolism of other amino acids

Reactions
* L-Selenocysteine => L-Alanine + Hydrogen selenide. L-Selenocysteine + Reduced acceptor <=> Hydrogen selenide + L-Alanine + Acceptor (R03599, EC 4.4.1.16). Catalysed by cysteine desulfurase / selenocysteine lyase: Strop_3079.
* Hydrogen selenide => Selenophosphoric acid. ATP + Hydrogen selenide + H2O <=> AMP + Selenophosphoric acid + Orthophosphate (R03595, EC 2.7.9.3). Catalysed by selenide, water dikinase: Strop_0583.
* L-Seryl-tRNA(Sec) + Selenophosphoric acid => L-Selenocysteinyl-tRNA(Sec). L-Seryl-tRNA(Sec) + Selenophosphoric acid <=> L-Selenocysteinyl-tRNA(Sec) + Orthophosphate (R08219, EC 2.9.1.1). Catalysed by L-seryl-tRNA(Ser) seleniumtransferase: Strop_0584, Strop_0594.
* Selenate => Adenylyl selenate. ATP + Selenate <=> Diphosphate + Adenylyl selenate (R04929, EC 2.7.7.4). Catalysed by sulfate adenylyltransferase subunit 1: Strop_0794; sulfate adenylyltransferase subunit 2: Strop_0793; sulfate adenylyltransferase: Strop_3792.
* Se-Methyl-L-selenocysteine => Methaneselenol. Se-Methyl-L-selenocysteine + H2O <=> Pyruvate + Ammonia + Methaneselenol (R09366, EC 4.4.1.1). Catalysed by cystathionine gamma-lyase: Strop_1267.
* L-Selenocysteine => L-Selenocystathionine. O-Phosphorylhomoserine + L-Selenocysteine <=> L-Selenocystathionine + Orthophosphate (R04944, EC 2.5.1.48). Catalysed by cystathionine gamma-synthase: Strop_0920.
* L-Selenocystathionine => Selenohomocysteine. L-Selenocystathionine + H2O <=> Selenohomocysteine + Ammonia + Pyruvate (R04941, EC 4.4.1.13). Catalysed by cysteine-S-conjugate beta-lyase: Strop_2586.
* Selenohomocysteine => L-Selenomethionine. Selenohomocysteine + 5-Methyltetrahydropteroyltri-L-glutamate <=> L-Selenomethionine + Tetrahydropteroyltri-L-glutamate (R09365, EC 2.1.1.13). Catalysed by 5-methyltetrahydrofolate--homocysteine methyltransferase: Strop_2171.
* L-Selenomethionine => Methaneselenol. L-Selenomethionine + H2O <=> Methaneselenol + Ammonia + 2-Oxobutanoate (R04770, EC 4.4.1.1). Catalysed by cystathionine gamma-lyase: Strop_1267.
* L-Selenomethionine => Selenomethionyl-tRNA(Met). ATP + L-Selenomethionine + tRNA(Met) <=> AMP + Diphosphate + Selenomethionyl-tRNA(Met) (R04773, EC 6.1.1.10). Catalysed by methionyl-tRNA synthetase: Strop_0780.
* L-Selenocysteine => L-Selenocystathionine. O-Succinyl-L-homoserine + L-Selenocysteine <=> L-Selenocystathionine + Succinate (R04946, EC 2.5.1.48). Catalysed by cystathionine gamma-synthase: Strop_0920.
* Selenite => Hydrogen selenide. Hydrogen selenide + 3 NADP+ + 3 H2O <=> Selenite + 3 NADPH + 5 H+ (R03596, EC 1.8.1.9). Catalysed by thioredoxin reductase (NADPH): Strop_4579.
* Methylselenic acid => Methaneselenol. 2 NADPH + 2 H+ + Methylselenic acid <=> 2 NADP+ + 2 H2O + Methaneselenol (R09372, EC 1.8.1.9). Catalysed by thioredoxin reductase (NADPH): Strop_4579.
